# Carbohydrate metabolism > nucleotide sugar biosynthesis > GDP-D-mannose biosynthesis > GDP-D-mannose pyrophosphorylase activator (KONJAC)

Organism: Allium sativum
Source: MapMan bin assignment (PLAZA 5.0)

Genes assigned to this bin (2):
- Asa2G01769
- Asa6G03461

Identifier: 3.13.1.2
Parent bin: Carbohydrate metabolism > nucleotide sugar biosynthesis > GDP-D-mannose biosynthesis
